Pathway: Alcoholic liver disease - Callithrix jacchus (white-tufted-ear marmoset)
KEGG pathway cjc04936
Organism: Callithrix jacchus (white-tufted-ear marmoset) (Eukaryotes > Animals > Mammals > Primates)
The steps and any description are KEGG's general ones. This genome's genes are matched to them by orthology.
Class: Human Diseases > Endocrine and metabolic disease

Interactions and regulation (reference wiring, genes placed by orthology):
Key: -> activation, -| inhibition, => induced expression, =| repressed expression, --- binding, -+- dissociation, ..> indirect effect, -/- lost interaction, ... state change.
C2 -> C3
C3 -> C3AR1
C3AR1 -> NFKB1/RELA (indirect effect)
NFKB1/RELA -/- NFKBIA
NFKB1/RELA => TNF; IL1B; IL6; IL12A/IL12B; CXCL8
100411501 [C4] -> C3
C5 -> C5AR1
C5AR1 -> NFKB1/RELA (indirect effect)
CD14 -> TLR4
TLR4 -> the complex of MYD88 + TIRAP
Ethanol -> C1QA/C1QB/C1QC
Ethanol -> IL17A (indirect effect)
IL17A -> the complex of IL17RA + IL17RC
the complex of IL17RA + IL17RC -> NFKBIA (indirect effect)
the complex of LY96 + TLR4 -> TICAM1
TICAM1 -> the complex of TRAF3 + TRAF6
MYD88 -> the complex of IRAK1 + IRAK4
the complex of IRAK1 + IRAK4 -> TRAF6
TRAF6 -> the complex of MAP3K7 + TAB1 + TAB2
the complex of MAP3K7 + TAB1 + TAB2 -> IKBKB/IKBKG (phosphorylation)
IKBKB/IKBKG phosphorylates NFKBIA
TRAF3 -> the complex of TBK1 + IKBKE
the complex of TBK1 + IKBKE -> IRF3 (phosphorylation)
IRF3 => LOC100387372 group (LOC100387372, LOC100390201, 100390925 [IFNA], LOC100406098, LOC100406466, 100413432 [IFNA], LOC100414516, LOC103793369, 103793373 [IFNA], LOC128928158, LOC128932203); IFNB1
NFKB1/RELA => CXCL2/CXCL1/100400489 [CXCL1_2_3]
FASLG -> FAS
FAS -> FADD
FADD -> CASP8
CASP8 -> CASP3
TNF -> TNFRSF1A
TNFRSF1A -> the complex of FADD + TRADD; the complex of RIPK1 + TRADD
TNFRSF1A -> SREBF1 (indirect effect)
the complex of FADD + TRADD -> CASP8
the complex of RIPK1 + TRADD -> the complex of MAP3K7 + TAB3 + TAB2
the complex of MAP3K7 + TAB3 + TAB2 -> IKBKB/IKBKG (phosphorylation)
SREBF1 -> SREBF1 (indirect effect)
SREBF1 => FASN; ACACA; SCD5/SCD; LPIN3/LPIN1/LPIN2
TRA2A/TRA2B/100408474 [TRA2] -> LPIN3/LPIN1/LPIN2
LPIN3/LPIN1/LPIN2 -> the complex of PPARA + PPARGC1A
LPIN3/LPIN1/LPIN2 -| SREBF1
the complex of PPARA + PPARGC1A => CPT1A; ACADVL; ACADM; ACOX3/ACOX1; FABP1
ADIPOQ -> ADIPOR2/ADIPOR1
ADIPOR2/ADIPOR1 -> Calcium cation (indirect effect)
Calcium cation -> CAMKK2
CAMKK2 -> PRKAA1 group (PRKAA1, PRKAA2, PRKAB2, PRKAB1, PRKAG2, PRKAG1, PRKAG3) (phosphorylation)
PRKAA1 group -> PPARGC1A; MLYCD (phosphorylation)
PRKAA1 group -| ACACB; ACACA (phosphorylation)
PRKAA1 group -> NAD+
PRKAA1 group -| SREBF1 (indirect effect)
NAD+ -> SIRT1
Ethanol -| ADIPOR2/ADIPOR1; PRKAA1 group (indirect effect)
Ethanol -> NOX4
NOX4 -> Reactive oxygen species
Reactive oxygen species -| AKT2/AKT3/AKT1
Reactive oxygen species -> MAP3K5; MAP2K3/MAP2K6; MAP3K14
MAP3K5 -> MAP2K4/MAP2K7
MAP2K4/MAP2K7 -> MAPK9/MAPK10/MAPK8 (phosphorylation)
AKT2/AKT3/AKT1 -> CTNNB1 (phosphorylation)
AKT2/AKT3/AKT1 -| GSK3B (phosphorylation)
GSK3B -| CTNNB1 (phosphorylation)
CTNNB1 -> TCF7 group (TCF7, TCF7L1, TCF7L2, LEF1, 100385633 [TCF7L1])
TCF7 group => CCND1/100399312 [CCND1]
MAP2K3/MAP2K6 -> MAPK11 group (MAPK11, MAPK12, MAPK14, MAPK13)
MAP3K14 -> IKBKB/IKBKG
NFKBIA -/- RELA/NFKB1
Acetaldehyde -| PRKAA1 group (indirect effect)
Malonyl-CoA -| CPT1A/CPT1B/CPT1C
Reactive oxygen species -| PRKAA1 group (indirect effect)

Genes:
ADH5 (100395052): alcohol dehydrogenase class-3 [K00121; EC 1.1.1.284, 1.1.1.1]
100411335: alcohol dehydrogenase class-3-like [K00121; EC 1.1.1.284, 1.1.1.1]
ALDH2 (100388478): aldehyde dehydrogenase, mitochondrial [K00128; EC 1.2.1.3]
ALDH1B1 (100396105): aldehyde dehydrogenase X, mitochondrial [K00128; EC 1.2.1.3]
ALDH16A1 (100410551): aldehyde dehydrogenase family 16 member A1 isoform X1 [K00128; EC 1.2.1.3]
ALDH3A2 (100411274): aldehyde dehydrogenase family 3 member A2 isoform X4 [K00128; EC 1.2.1.3]
ALDH9A1 (100385191): 4-trimethylaminobutyraldehyde dehydrogenase [K00149; EC 1.2.1.47, 1.2.1.3]
ACOX3 (100394823): LOW QUALITY PROTEIN: peroxisomal acyl-coenzyme A oxidase 3 [K00232; EC 1.3.3.6]
ACOX1 (100401745): peroxisomal acyl-coenzyme A oxidase 1 isoform X1 [K00232; EC 1.3.3.6]
ACADM (100391471): medium-chain specific acyl-CoA dehydrogenase, mitochondrial isoform X1 [K00249; EC 1.3.8.7]
SCD5 (100409094): stearoyl-CoA desaturase 5 [K00507; EC 1.14.19.1]
SCD (100414566): stearoyl-CoA desaturase isoform X1 [K00507; EC 1.14.19.1]
FASN (100402953): fatty acid synthase isoform X1 [K00665; EC 2.3.1.85]
C2 (103792363): complement C2 [K01332; EC 3.4.21.43]
MLYCD (100395789): malonyl-CoA decarboxylase, mitochondrial [K01578; EC 4.1.1.9]
ACACB (100402980): acetyl-CoA carboxylase 2 isoform X1 [K01946; EC 6.4.1.2, 6.3.4.14, 2.1.3.15]
CTNNB1 (100395047): catenin beta-1 isoform X1 [K02105]
CASP3 (100387570): caspase-3 isoform X2 [K02187; EC 3.4.22.56]
FADD (100410616): FAS-associated death domain protein [K02373]
NFKB1 (100415321): nuclear factor NF-kappa-B p105 subunit isoform X1 [K02580]
TCF7 (100399154): transcription factor 7 isoform X2 [K02620]
RIPK1 (100415562): receptor-interacting serine/threonine-protein kinase 1 isoform X1 [K02861; EC 2.7.11.1]
GSK3B (100387683): glycogen synthase kinase-3 beta isoform X1 [K03083; EC 2.7.11.26]
TNF (100397484): tumor necrosis factor [K03156]
TNFRSF1A (100397418): tumor necrosis factor receptor superfamily member 1A isoform X1 [K03158]
TRADD (100401347): tumor necrosis factor receptor type 1-associated DEATH domain protein isoform X3 [K03171]
TRAF3 (100387401): TNF receptor-associated factor 3 isoform X1 [K03174]
TRAF6 (100395364): TNF receptor-associated factor 6 isoform X2 [K03175; EC 2.3.2.27]
C1QA (100388215): complement C1q subcomponent subunit A isoform X2 [K03986]
C1QB (100405501): complement C1q subcomponent subunit B [K03987]
C1QC (100894768): complement C1q subcomponent subunit C [K03988]
100411501: complement C4-A [K03989]
C3 (100400501): complement C3 [K03990]
C5 (100389486): complement C5 [K03994]
C3AR1 (100403218): C3a anaphylatoxin chemotactic receptor [K04009]
C5AR1 (100409718): C5a anaphylatoxin chemotactic receptor 1 [K04010]
FASLG (100404850): tumor necrosis factor ligand superfamily member 6 [K04389]
FAS (100397803): tumor necrosis factor receptor superfamily member 6 precursor [K04390]
CD14 (100895453): monocyte differentiation antigen CD14 [K04391]
CASP8 (100395220): caspase-8 isoform X1 [K04398; EC 3.4.22.61]
TAB1 (100398947): TGF-beta-activated kinase 1 and MAP3K7-binding protein 1 [K04403]
TAB2 (100414129): TGF-beta-activated kinase 1 and MAP3K7-binding protein 2 isoform X1 [K04404]
MAP3K5 (100406322): mitogen-activated protein kinase kinase kinase 5 isoform X2 [K04426; EC 2.7.11.25]
MAP3K7 (100403175): mitogen-activated protein kinase kinase kinase 7 isoform X1 [K04427; EC 2.7.11.25]
MAP2K4 (100386168): dual specificity mitogen-activated protein kinase kinase 4 isoform X2 [K04430; EC 2.7.12.2]
MAP2K7 (100412930): dual specificity mitogen-activated protein kinase kinase 7 isoform X1 [K04431; EC 2.7.12.2]
MAP2K3 (100398593): dual specificity mitogen-activated protein kinase kinase 3 isoform X2 [K04432; EC 2.7.12.2]
MAP2K6 (100397389): dual specificity mitogen-activated protein kinase kinase 6 isoform X3 [K04433; EC 2.7.12.2]
MAPK9 (100387686): mitogen-activated protein kinase 9 isoform X1 [K04440; EC 2.7.11.24]
MAPK10 (100390109): mitogen-activated protein kinase 10 isoform X7 [K04440; EC 2.7.11.24]
MAPK8 (100392721): mitogen-activated protein kinase 8 isoform X1 [K04440; EC 2.7.11.24]
MAPK11 (100396611): mitogen-activated protein kinase 11 [K04441; EC 2.7.11.24]
MAPK12 (100396967): mitogen-activated protein kinase 12 [K04441; EC 2.7.11.24]
MAPK14 (100404377): mitogen-activated protein kinase 14 isoform X2 [K04441; EC 2.7.11.24]
MAPK13 (100405093): mitogen-activated protein kinase 13 isoform X1 [K04441; EC 2.7.11.24]
AKT2 (100388080): RAC-beta serine/threonine-protein kinase isoform X1 [K04456; EC 2.7.11.1]
AKT3 (100399039): RAC-gamma serine/threonine-protein kinase isoform X6 [K04456; EC 2.7.11.1]
AKT1 (100404447): RAC-alpha serine/threonine-protein kinase isoform X1 [K04456; EC 2.7.11.1]
MAP3K14 (100401112): mitogen-activated protein kinase kinase kinase 14 isoform X1 [K04466; EC 2.7.11.25]
100385633: transcription factor 7-like 1 [K04490]
TCF7L1 (100403963): transcription factor 7-like 1 isoform X2 [K04490]
TCF7L2 (100406757): transcription factor 7-like 2 isoform X1 [K04491]
LEF1 (100399759): lymphoid enhancer-binding factor 1 isoform X5 [K04492]
100399312: G1/S-specific cyclin-D1-like [K04503]
CCND1 (103796419): G1/S-specific cyclin-D1 [K04503]
IL1B (100406769): interleukin-1 beta isoform X1 [K04519]
MYD88 (100413151): myeloid differentiation primary response protein MyD88 isoform X1 [K04729]
IRAK1 (100414273): interleukin-1 receptor-associated kinase 1 isoform X1 [K04730; EC 2.7.11.1]
IRAK4 (100402978): interleukin-1 receptor-associated kinase 4 isoform X3 [K04733; EC 2.7.11.1]
NFKBIA (100402266): NF-kappa-B inhibitor alpha [K04734]
RELA (100388493): transcription factor p65 isoform X1 [K04735]
IL17RA (100399142): interleukin-17 receptor A isoform X1 [K05164]
IL17RC (100408838): LOW QUALITY PROTEIN: interleukin-17 receptor C [K05166]
LBP (100390723): lipopolysaccharide-binding protein isoform X2 [K05399]
LY96 (100405930): lymphocyte antigen 96 isoform X1 [K05400]
TIRAP (100409771): toll/interleukin-1 receptor domain-containing adapter protein isoform X1 [K05403]
IL6 (100393440): interleukin-6 precursor [K05405]
IL12A (100406669): interleukin-12 subunit alpha [K05406]
TBK1 (100399701): serine/threonine-protein kinase TBK1 isoform X6 [K05410; EC 2.7.11.10]
IRF3 (100414132): interferon regulatory factor 3 isoform X4 [K05411]
LOC100387372 (100387372): interferon alpha-5-like [K05414]
LOC100390201 (100390201): interferon alpha-5-like [K05414]
100390925: interferon alpha-14-like [K05414]
LOC100406098 (100406098): interferon alpha-5-like [K05414]
LOC100406466 (100406466): interferon alpha-14 [K05414]
100413432: interferon alpha-5-like [K05414]
LOC100414516 (100414516): interferon alpha-1/13-like [K05414]
LOC103793369 (103793369): interferon alpha-5-like [K05414]
103793373: interferon alpha-5-like [K05414]
LOC128928158 (128928158): interferon alpha-14-like [K05414]
LOC128932203 (128932203): interferon alpha-5-like [K05414]
IFNB1 (100388391): interferon beta [K05415]
IL12B (100395403): interleukin-12 subunit beta [K05425]
IL17A (100385200): interleukin-17A [K05489]
CXCL2 (100389870): C-X-C motif chemokine 2 [K05505]
100400489: C-X-C motif chemokine 2 [K05505]
CXCL1 (100401955): growth-regulated alpha protein [K05505]
TICAM1 (100405343): TIR domain-containing adapter molecule 1 [K05842]
SREBF1 (100405845): sterol regulatory element-binding protein 1 isoform X7 [K07197]
PRKAA1 (100385413): 5'-AMP-activated protein kinase catalytic subunit alpha-1 isoform X1 [K07198; EC 2.7.11.31]
PRKAA2 (100396565): 5'-AMP-activated protein kinase catalytic subunit alpha-2 isoform X1 [K07198; EC 2.7.11.31]
PRKAB2 (100406673): 5'-AMP-activated protein kinase subunit beta-2 isoform X3 [K07199]
PRKAB1 (100409760): 5'-AMP-activated protein kinase subunit beta-1 [K07199]
PRKAG2 (100386781): 5'-AMP-activated protein kinase subunit gamma-2 isoform X6 [K07200]
PRKAG1 (100390042): 5'-AMP-activated protein kinase subunit gamma-1 isoform X1 [K07200]
PRKAG3 (100394141): 5'-AMP-activated protein kinase subunit gamma-3 isoform X5 [K07200]
FOXO1 (100397393): forkhead box protein O1 [K07201]
PPARGC1A (100411258): peroxisome proliferator-activated receptor gamma coactivator 1-alpha isoform X4 [K07202]
IKBKB (100393096): inhibitor of nuclear factor kappa-B kinase subunit beta isoform X2 [K07209; EC 2.7.11.10]
IKBKG (100390258): NF-kappa-B essential modulator isoform X1 [K07210]
IKBKE (100392518): inhibitor of nuclear factor kappa-B kinase subunit epsilon isoform X1 [K07211; EC 2.7.11.10]
PPARA (100415661): peroxisome proliferator-activated receptor alpha [K07294]
ADIPOQ (100407614): adiponectin isoform X1 [K07296]
ADIPOR2 (100405632): adiponectin receptor [K07297]
ADIPOR1 (100406314): adiponectin receptor [K07297]
CAMKK2 (100393687): calcium\/calmodulin-dependent protein kinase kinase 2 isoform X3 [K07359; EC 2.7.11.17]
CYP2E1 (100397922): cytochrome P450 2E1 precursor [K07415; EC 1.14.14.-]
FABP1 (100409062): fatty acid-binding protein 1, liver [K08750]
CPT1A (100403111): carnitine O-palmitoyltransferase 1, liver isoform isoform X1 [K08765; EC 2.3.1.21]
FOXO3 (100406446): LOW QUALITY PROTEIN: forkhead box protein O3 [K09408]
ACADVL (100399197): very long-chain specific acyl-CoA dehydrogenase, mitochondrial isoform X1 [K09479; EC 1.3.8.9]
CXCL8 (100390587): interleukin-8 [K10030]
TLR4 (100399012): toll-like receptor 4 isoform X1 [K10160]
ACACA (100397258): acetyl-CoA carboxylase 1 isoform X2 [K11262; EC 6.4.1.2, 6.3.4.14, 2.1.3.15]
SIRT1 (100395149): NAD-dependent protein deacetylase sirtuin-1 isoform X1 [K11411; EC 2.3.1.286]
TAB3 (100401610): TGF-beta-activated kinase 1 and MAP3K7-binding protein 3 isoform X1 [K12793]
TRA2A (100395598): transformer-2 protein homolog alpha isoform X1 [K12897]
TRA2B (100398526): transformer-2 protein homolog beta isoform X1 [K12897]
100408474: transformer-2 protein homolog alpha-like [K12897]
ADH7 (100389979): all-trans-retinol dehydrogenase [NAD(+)] ADH7 isoform X1 [K13951; EC 1.1.1.1]
ADH1C (100390830): alcohol dehydrogenase 1C [K13951; EC 1.1.1.1]
ADH1A (100391782): alcohol dehydrogenase 1C [K13951; EC 1.1.1.1]
ADH1B (100410778): alcohol dehydrogenase 1C [K13951; EC 1.1.1.1]
100411741: alcohol dehydrogenase 1C-like isoform X1 [K13951; EC 1.1.1.1]
ADH4 (100394688): all-trans-retinol dehydrogenase [NAD(+)] ADH4 [K13980; EC 1.1.1.1]
100401828: LOW QUALITY PROTEIN: alpha-aminoadipic semialdehyde dehydrogenase [K14085; EC 1.2.1.31, 1.2.1.8, 1.2.1.3]
ALDH7A1 (100410565): alpha-aminoadipic semialdehyde dehydrogenase isoform X1 [K14085; EC 1.2.1.31, 1.2.1.8, 1.2.1.3]
LPIN3 (100398224): phosphatidate phosphatase LPIN3 isoform X1 [K15728; EC 3.1.3.4]
LPIN1 (100400101): phosphatidate phosphatase LPIN1 isoform X3 [K15728; EC 3.1.3.4]
LPIN2 (100414205): phosphatidate phosphatase LPIN2 isoform X1 [K15728; EC 3.1.3.4]
CPT1B (100403864): carnitine O-palmitoyltransferase 1, muscle isoform isoform X1 [K19523; EC 2.3.1.21]
CPT1C (100391686): carnitine O-palmitoyltransferase 1, brain isoform isoform X3 [K19524; EC 2.3.1.21]
NOX4 (100398393): NADPH oxidase 4 isoform X1 [K21423; EC 1.6.3.-]
